Pathway: Circadian rhythm - fly - Epinephelus lanceolatus (giant grouper)
KEGG pathway ely04711
Organism: Epinephelus lanceolatus (giant grouper) (Eukaryotes > Animals > Fishes > other Teleostei)
Projected from a reference pathway through KEGG orthologs, so not all of it need apply to this organism.
Class: Organismal Systems > Environmental adaptation

Circadian rhythm is an internal biological clock, which enables to sustain an approximately 24-hour rhythm in the absence of environmental cues. In the fruit fly Drosophila melanogaster, seven genes that contribute to the central clock function are known: period (per), timeless (tim), Clock (Clk), cycle (cyc), vrille (vri), double-time (dbt), and shaggy (sgg). The core of the circadian clock consists of molecular feedback loops where per and tim gene products (PER and TIM proteins) eventually turn off their own transcription. The CLK/CYC heterodimer activates transcription of per and tim genes, while the PER and TIM repressor proteins accumulate in the cytoplasm. After nuclear entry of PER and TIM, transcription is inhibited by direct binding of the PER/TIM heterodimer to the CLK/CYC heterodimer. This shutoff lasts until the PER and TIM proteins are degraded allowing a new round of transcription to occur.

## Interactions and regulation (reference wiring, genes placed by orthology)
* Key: -> activation, -| inhibition, => induced expression, =| repressed expression, --- binding, -+- dissociation, ..> indirect effect, -/- lost interaction, ... state change.
* csnk1e/117268524 [CSNK1E] phosphorylates per2/117259648 [PER2]
* per2/117259648 [PER2] -> the complex of csnk1e/117268524 [CSNK1E] + per2/117259648 [PER2]
* the complex of csnk1e/117268524 [CSNK1E] + per2/117259648 [PER2] ... the complex of csnk1e/117268524 [CSNK1E] + per2/117259648 [PER2]
* the complex of csnk1e/117268524 [CSNK1E] + per2/117259648 [PER2] ... the complex of csnk1e/117268524 [CSNK1E] + per2/117259648 [PER2]
* the complex of csnk1e/117268524 [CSNK1E] + per2/117259648 [PER2] -| the complex of bmal1a/117249452 [ARNTL] + clocka/clockb
* the complex of bmal1a/117249452 [ARNTL] + clocka/clockb => per2/117259648 [PER2]; hlfb group (hlfb, dbpa, dbpb, hlfa)
* hlfb group => clocka/clockb; bmal1a/117249452 [ARNTL]
* the complex of lsm12b + atxn2/atxn2l/117247245 [ATXN2] -> per2/117259648 [PER2] (indirect effect)

## Genes
* clocka (117253325): circadian locomoter output cycles protein kaput isoform X1 [K02223; EC 2.3.1.48]
* clockb (117255396): clock circadian regulator b isoform X1 [K02223; EC 2.3.1.48]
* 117249452: aryl hydrocarbon receptor nuclear translocator-like protein 2 isoform X1 [K02296]
* bmal1a (117262161): aryl hydrocarbon receptor nuclear translocator-like 1a [K02296]
* 117259648: period circadian protein 2 [K02633]
* per2 (117263230): period circadian protein 2 [K02633]
* gsk3ba (117251073): glycogen synthase kinase-3 beta isoform X1 [K03083; EC 2.7.11.26]
* csnk1e (117247435): casein kinase I [K08960; EC 2.7.11.1]
* 117268524: casein kinase I [K08960; EC 2.7.11.1]
* hlfb (117247224): HLF transcription factor, PAR bZIP family member b isoform X1 [K09057]
* dbpa (117263623): D site albumin promoter binding protein a [K09057]
* dbpb (117265941): D site albumin promoter binding protein b [K09057]
* hlfa (117267999): HLF transcription factor, PAR bZIP family member a [K09057]
* 117247245: ataxin-2 [K23625]
* atxn2 (117252479): ataxin-2 [K23625]
* atxn2l (117268556): ataxin-2 [K23625]
* lsm12b (117246773): protein LSM12 [K23643]
